Ectoine biosynthesis in Saccharophagus degradans 2-40

Class: Amine and polyamine biosynthesis. Proteins placed by automatic annotation (unreviewed entries).

Sub-pathway: L-ectoine from L-aspartate 4-semialdehyde
Step 1 of 3: diaminobutyrate--2-oxoglutarate transaminase (EC 2.6.1.76). Genes: Sde_1190 (Q21LH7)
  L-2,4-diaminobutanoate + 2-oxoglutarate = L-aspartate 4-semialdehyde + L-glutamate [RHEA:11160]
Step 2 of 3: diaminobutyrate acetyltransferase (EC 2.3.1.178). Genes: ectA (Sde_1189, Q21LH8)
  L-2,4-diaminobutanoate + acetyl-CoA = (2S)-4-acetamido-2-aminobutanoate + CoA + H(+) [RHEA:16901]
